7,8-dihydroneopterin triphosphate biosynthesis in Sphingomonas koreensis

Class: Cofactor biosynthesis. Proteins placed by automatic annotation (unreviewed entries).

Sub-pathway: 7,8-dihydroneopterin triphosphate from GTP
Step 1 of 1: GTP cyclohydrolase I (EC 3.5.4.16). Genes: folE (BRX40_18575, A0A1L6JE04)
  GTP + H2O = 7,8-dihydroneopterin 3'-triphosphate + formate + H(+) [RHEA:17473]
